Organism: Mus musculus (translated from human by orthology)
Evidence: text mining, prediction, high-throughput screens or automatic expansion of pathway diagrams; not curated as such by hand

Text-mined or predicted regulation:
Foxa1 (Hepatocyte nuclear factor 3-alpha) regulates transcription of [this gene product] [PAZAR, DoRothEA confidence D; PMID 21572391]
Transcription factors without a cited paper, each regulates transcription of [this gene product]: Cebpa, Ctcf, E2f4, Egr1, Ets1, Gata3, Tfap2c [PAZAR, DoRothEA confidence D]; Stat1 [ARACNe-GTEx, PAZAR, DoRothEA confidence D]

Target: Ascc3
Identifier: E9PZJ8
Protein name: Activating signal cointegrator 1 complex subunit 3